One subsystem of EMBL GEMs Actinoalloteichus hoggarensis DSM 45943, a genome-scale metabolic model of Actinoalloteichus hoggarensis DSM 45943: 112 reactions and 45 genes.
The model file names no subsystems; reactions are grouped by the subsystem or pathway that their identifiers have in BiGG, VMH, KEGG or MetaCyc, so a group may be only a fragment of its pathway.

1. 3-oxoacyl-[acyl-carrier-protein] reductase (n-C4:0), EC 1.1.1.100
   Acetoacetyl-ACP + H+ + Nicotinamide adenine dinucleotide phosphate - reduced <=> (3R)-3-Hydroxyacyl-[acyl-carrier protein] + Nicotinamide adenine dinucleotide phosphate  (cytosol)
   Genes: WP_093941077.1 or WP_093941154.1 or WP_093941416.1 or WP_093942785.1 or WP_093944183.1

2. 3-hydroxyacyl-[acyl-carrier-protein] dehydratase (n-C4:0), EC 4.2.1.58
   (3R)-3-Hydroxyacyl-[acyl-carrier protein] => But-2-enoyl-[acyl-carrier protein] + H2O  (cytosol)
   Genes: WP_093940381.1

3. Enoyl-[acyl-carrier-protein] reductase (NADPH) (n-C4:0), EC 2.3.1.86
   But-2-enoyl-[acyl-carrier protein] + H+ + Nicotinamide adenine dinucleotide phosphate - reduced => Butyryl-ACP (n-C4:0ACP) + Nicotinamide adenine dinucleotide phosphate  (cytosol)

4. 3-oxoacyl-[acyl-carrier-protein] synthase (n-C6:0), EC 2.3.1.86
   Butyryl-ACP (n-C4:0ACP) + H+ + Malonyl-[acyl-carrier protein] => 3-Oxohexanoyl-[acyl-carrier protein] + Acyl carrier protein + CO2  (cytosol)
   Genes: WP_093940383.1 or WP_093940511.1 or WP_093941176.1 or WP_093942846.1

5. 3-oxoacyl-[acyl-carrier-protein] reductase (n-C6:0), EC 2.3.1.86
   3-Oxohexanoyl-[acyl-carrier protein] + H+ + Nicotinamide adenine dinucleotide phosphate - reduced <=> (R)-3-Hydroxyhexanoyl-[acyl-carrier protein] + Nicotinamide adenine dinucleotide phosphate  (cytosol)
   Genes: WP_093941077.1 or WP_093941154.1 or WP_093941416.1 or WP_093942785.1 or WP_093944183.1

6. 3-hydroxyacyl-[acyl-carrier-protein] dehydratase (n-C6:0), EC 4.2.1.59
   (R)-3-Hydroxyhexanoyl-[acyl-carrier protein] => H2O + Trans-Hex-2-enoyl-[acyl-carrier protein]  (cytosol)
   Genes: WP_093940381.1

7. Enoyl-[acyl-carrier-protein] reductase (NADPH) (n-C6:0), EC 2.3.1.86
   H+ + Nicotinamide adenine dinucleotide phosphate - reduced + Trans-Hex-2-enoyl-[acyl-carrier protein] => Hexanoyl-ACP (n-C6:0ACP) + Nicotinamide adenine dinucleotide phosphate  (cytosol)

8. 3-oxoacyl-[acyl-carrier-protein] synthase (n-C8:0), EC 2.3.1.86
   H+ + Hexanoyl-ACP (n-C6:0ACP) + Malonyl-[acyl-carrier protein] => 3-Oxooctanoyl-[acyl-carrier protein] + Acyl carrier protein + CO2  (cytosol)
   Genes: WP_093940383.1 or WP_093940511.1 or WP_093941176.1 or WP_093942846.1

9. 3-oxoacyl-[acyl-carrier-protein] reductase (n-C8:0), EC 2.3.1.86
   3-Oxooctanoyl-[acyl-carrier protein] + H+ + Nicotinamide adenine dinucleotide phosphate - reduced <=> (R)-3-Hydroxyoctanoyl-[acyl-carrier protein] + Nicotinamide adenine dinucleotide phosphate  (cytosol)
   Genes: WP_093941077.1 or WP_093941154.1 or WP_093941416.1 or WP_093942785.1 or WP_093944183.1

10. 3-hydroxyacyl-[acyl-carrier-protein] dehydratase (n-C8:0), EC 4.2.1.59
   (R)-3-Hydroxyoctanoyl-[acyl-carrier protein] => H2O + Trans-Oct-2-enoyl-[acyl-carrier protein]  (cytosol)
   Genes: WP_093940381.1

11. Enoyl-[acyl-carrier-protein] reductase (NADPH) (n-C8:0), EC 2.3.1.86
   H+ + Nicotinamide adenine dinucleotide phosphate - reduced + Trans-Oct-2-enoyl-[acyl-carrier protein] => Nicotinamide adenine dinucleotide phosphate + Octanoyl-ACP (n-C8:0ACP)  (cytosol)

12. 3-oxoacyl-[acyl-carrier-protein] synthase (n-C10:0), EC 2.3.1.86
   H+ + Malonyl-[acyl-carrier protein] + Octanoyl-ACP (n-C8:0ACP) => 3-Oxodecanoyl-[acyl-carrier protein] + Acyl carrier protein + CO2  (cytosol)
   Genes: WP_093940383.1 or WP_093940511.1 or WP_093941176.1 or WP_093942846.1

13. 3-oxoacyl-[acyl-carrier-protein] reductase (n-C10:0), EC 2.3.1.86
   3-Oxodecanoyl-[acyl-carrier protein] + H+ + Nicotinamide adenine dinucleotide phosphate - reduced <=> (R)-3-Hydroxydecanoyl-[acyl-carrier protein] + Nicotinamide adenine dinucleotide phosphate  (cytosol)
   Genes: WP_093941077.1 or WP_093941154.1 or WP_093941416.1 or WP_093942785.1 or WP_093944183.1

14. 3-hydroxyacyl-[acyl-carrier-protein] dehydratase (n-C10:0), EC 4.2.1.59
   (R)-3-Hydroxydecanoyl-[acyl-carrier protein] => H2O + Trans-Dec-2-enoyl-[acyl-carrier protein]  (cytosol)
   Genes: WP_093940381.1

15. Trans-2-decenoyl-ACP isomerase
   Trans-Dec-2-enoyl-[acyl-carrier protein] <=> Cis-dec-3-enoyl-[acyl-carrier protein] (n-C10:1)  (cytosol)

16. 3-oxoacyl-[acyl-carrier-protein] synthase (n-C12:1), EC 2.3.1.41
   Cis-dec-3-enoyl-[acyl-carrier protein] (n-C10:1) + H+ + Malonyl-[acyl-carrier protein] => 3-oxo-cis-dodec-5-enoyl-[acyl-carrier protein] + Acyl carrier protein + CO2  (cytosol)
   Genes: WP_093940511.1 or WP_093941176.1 or WP_093942846.1

17. 3-oxoacyl-[acyl-carrier-protein] reductase (n-C12:1), EC 1.1.1.100
   3-oxo-cis-dodec-5-enoyl-[acyl-carrier protein] + H+ + Nicotinamide adenine dinucleotide phosphate - reduced => (R)-3-hydroxy-cis-dodec-5-enoyl-[acyl-carrier protein] + Nicotinamide adenine dinucleotide phosphate  (cytosol)
   Genes: WP_093941077.1 or WP_093941154.1 or WP_093941416.1 or WP_093942785.1 or WP_093944183.1

18. 3-hydroxyacyl-[acyl-carrier-protein] dehydratase (n-C12:1), EC 4.2.1.61
   (R)-3-hydroxy-cis-dodec-5-enoyl-[acyl-carrier protein] => H2O + Trans-3-cis-5-dodecenoyl-[acyl-carrier protein]  (cytosol)
   Genes: WP_093940381.1

19. Enoyl-[acyl-carrier-protein] reductase (NADPH) (n-C12:1), EC 1.3.1.10
   H+ + Nicotinamide adenine dinucleotide phosphate - reduced + Trans-3-cis-5-dodecenoyl-[acyl-carrier protein] => Cis-dodec-5-enoyl-[acyl-carrier protein] (n-C12:1) + Nicotinamide adenine dinucleotide phosphate  (cytosol)

20. 3-oxoacyl-[acyl-carrier-protein] synthase (n-C14:1), EC 2.3.1.41
   Cis-dodec-5-enoyl-[acyl-carrier protein] (n-C12:1) + H+ + Malonyl-[acyl-carrier protein] => 3-oxo-cis-myristol-7-eoyl-[acyl-carrier protein] + Acyl carrier protein + CO2  (cytosol)
   Genes: WP_093940511.1 or WP_093941176.1 or WP_093942846.1

21. 3-oxoacyl-[acyl-carrier-protein] reductase (n-C14:1), EC 1.1.1.100
   3-oxo-cis-myristol-7-eoyl-[acyl-carrier protein] + H+ + Nicotinamide adenine dinucleotide phosphate - reduced => (R)-3-hydroxy-cis-myristol-7-eoyl-[acyl-carrier protein] + Nicotinamide adenine dinucleotide phosphate  (cytosol)
   Genes: WP_093941077.1 or WP_093941154.1 or WP_093941416.1 or WP_093942785.1 or WP_093944183.1

22. 3-hydroxyacyl-[acyl-carrier-protein] dehydratase (n-C14:1), EC 4.2.1.61
   (R)-3-hydroxy-cis-myristol-7-eoyl-[acyl-carrier protein] => H2O + Trans-3-cis-7-myristoleoyl-[acyl-carrier protein]  (cytosol)
   Genes: WP_093940381.1

23. Enoyl-[acyl-carrier-protein] reductase (NADPH) (n-C14:1), EC 1.3.1.10
   H+ + Nicotinamide adenine dinucleotide phosphate - reduced + Trans-3-cis-7-myristoleoyl-[acyl-carrier protein] => Nicotinamide adenine dinucleotide phosphate + Cis-tetradec-7-enoyl-[acyl-carrier protein] (n-C14:1)  (cytosol)

24. 3-oxoacyl-[acyl-carrier-protein] synthase (n-C16:1), EC 2.3.1.41
   H+ + Malonyl-[acyl-carrier protein] + Cis-tetradec-7-enoyl-[acyl-carrier protein] (n-C14:1) => 3-oxo-cis-palm-9-eoyl-[acyl-carrier protein] + Acyl carrier protein + CO2  (cytosol)
   Genes: WP_093940511.1 or WP_093941176.1 or WP_093942846.1

25. 3-oxoacyl-[acyl-carrier-protein] reductase (n-C16:1), EC 1.1.1.100
   3-oxo-cis-palm-9-eoyl-[acyl-carrier protein] + H+ + Nicotinamide adenine dinucleotide phosphate - reduced => (R)-3-hydroxy-cis-palm-9-eoyl-[acyl-carrier protein] + Nicotinamide adenine dinucleotide phosphate  (cytosol)
   Genes: WP_093941077.1 or WP_093941154.1 or WP_093941416.1 or WP_093942785.1 or WP_093944183.1

26. 3-hydroxyacyl-[acyl-carrier-protein] dehydratase (n-C16:1), EC 4.2.1.61
   (R)-3-hydroxy-cis-palm-9-eoyl-[acyl-carrier protein] => H2O + Trans-3-cis-9-palmitoleoyl-[acyl-carrier protein]  (cytosol)
   Genes: WP_093940381.1

27. Enoyl-[acyl-carrier-protein] reductase (NADPH) (n-C16:1), EC 1.3.1.10
   H+ + Nicotinamide adenine dinucleotide phosphate - reduced + Trans-3-cis-9-palmitoleoyl-[acyl-carrier protein] => Cis-hexadec-9-enoyl-[acyl-carrier protein] (n-C16:1) + Nicotinamide adenine dinucleotide phosphate  (cytosol)

28. 3-oxoacyl-[acyl-carrier-protein] synthase (n-C18:1), EC 2.3.1.179
   H+ + Cis-hexadec-9-enoyl-[acyl-carrier protein] (n-C16:1) + Malonyl-[acyl-carrier protein] => 3-oxo-cis-vacc-11-enoyl-[acyl-carrier protein] + Acyl carrier protein + CO2  (cytosol)
   Genes: WP_093940511.1 or WP_093941176.1 or WP_093942846.1

29. 3-oxoacyl-[acyl-carrier-protein] reductase (n-C18:1), EC 1.1.1.100
   3-oxo-cis-vacc-11-enoyl-[acyl-carrier protein] + H+ + Nicotinamide adenine dinucleotide phosphate - reduced => (R)-3-hydroxy-cis-vacc-11-enoyl-[acyl-carrier protein] + Nicotinamide adenine dinucleotide phosphate  (cytosol)
   Genes: WP_093941077.1 or WP_093941154.1 or WP_093941416.1 or WP_093942785.1 or WP_093944183.1

30. 3-hydroxyacyl-[acyl-carrier-protein] dehydratase (n-C18:1), EC 4.2.1.61
   (R)-3-hydroxy-cis-vacc-11-enoyl-[acyl-carrier protein] => H2O + Trans-3-cis-11-vacceoyl-[acyl-carrier protein]  (cytosol)
   Genes: WP_093940381.1

31. Enoyl-[acyl-carrier-protein] reductase (NADPH) (n-C18:1), EC 1.3.1.10
   H+ + Nicotinamide adenine dinucleotide phosphate - reduced + Trans-3-cis-11-vacceoyl-[acyl-carrier protein] => Nicotinamide adenine dinucleotide phosphate + Cis-octadec-11-enoyl-[acyl-carrier protein] (n-C18:1)  (cytosol)

32. Acyl-[acyl-carrier-protein] synthetase (n-C14:0), EC 6.2.1.20
   Acyl carrier protein + ATP + Tetradecanoate (n-C14:0) => AMP + Myristoyl-ACP (n-C14:0ACP) + Diphosphate  (cytosol)
   Genes: WP_093939875.1

33. 3-oxoacyl-[acyl-carrier-protein] synthase (n-C16:0), EC 2.3.1.86
   H+ + Malonyl-[acyl-carrier protein] + Myristoyl-ACP (n-C14:0ACP) => 3-Oxohexadecanoyl-[acyl-carrier protein] + Acyl carrier protein + CO2  (cytosol)
   Genes: WP_093940383.1 or WP_093940511.1 or WP_093941176.1 or WP_093942846.1

34. 3-oxoacyl-[acyl-carrier-protein] reductase (n-C16:0), EC 2.3.1.86
   3-Oxohexadecanoyl-[acyl-carrier protein] + H+ + Nicotinamide adenine dinucleotide phosphate - reduced <=> R-3-hydroxypalmitoyl-[acyl-carrier protein] + Nicotinamide adenine dinucleotide phosphate  (cytosol)
   Genes: WP_093941077.1 or WP_093941154.1 or WP_093941416.1 or WP_093942785.1 or WP_093944183.1

35. 3-hydroxyacyl-[acyl-carrier-protein] dehydratase (n-C16:0), EC 4.2.1.59
   R-3-hydroxypalmitoyl-[acyl-carrier protein] => H2O + Trans-Hexadec-2-enoyl-[acyl-carrier protein]  (cytosol)
   Genes: WP_093940381.1

36. Enoyl-[acyl-carrier-protein] reductase (NADPH) (n-C16:0), EC 1.3.1.10
   H+ + Nicotinamide adenine dinucleotide phosphate - reduced + Trans-Hexadec-2-enoyl-[acyl-carrier protein] => Nicotinamide adenine dinucleotide phosphate + Palmitoyl-ACP (n-C16:0ACP)  (cytosol)

37. 3-oxoacyl-[acyl-carrier-protein] synthase (n-C18:0), EC 2.3.1.41
   H+ + Malonyl-[acyl-carrier protein] + Palmitoyl-ACP (n-C16:0ACP) => 3-Oxooctadecanoyl-[acyl-carrier protein] + Acyl carrier protein + CO2  (cytosol)
   Genes: WP_093940511.1 or WP_093941176.1 or WP_093942846.1

38. 3-oxoacyl-[acyl-carrier-protein] reductase (n-C18:0), EC 1.1.1.100
   3-Oxooctadecanoyl-[acyl-carrier protein] + H+ + Nicotinamide adenine dinucleotide phosphate - reduced <=> (R)-3-Hydroxyoctadecanoyl-[acyl-carrier protein] + Nicotinamide adenine dinucleotide phosphate  (cytosol)
   Genes: WP_093941077.1 or WP_093941154.1 or WP_093941416.1 or WP_093942785.1 or WP_093944183.1

39. 3-hydroxyacyl-[acyl-carrier-protein] dehydratase (n-C18:0), EC 4.2.1.61
   (R)-3-Hydroxyoctadecanoyl-[acyl-carrier protein] => H2O + Trans-octadec-2-enoyl-[acyl-carrier protein]  (cytosol)
   Genes: WP_093940381.1

40. Enoyl-[acyl-carrier-protein] reductase (NADPH) (n-C18:0), EC 1.3.1.10
   H+ + Nicotinamide adenine dinucleotide phosphate - reduced + Trans-octadec-2-enoyl-[acyl-carrier protein] => Nicotinamide adenine dinucleotide phosphate + Octadecanoyl-ACP (n-C18:0ACP)  (cytosol)

41. Acyl-[acyl-carrier-protein] synthetase  (n-C14:1), EC 6.2.1.20
   Acyl carrier protein + ATP + Tetradecenoate (n-C14:1) => AMP + Diphosphate + Cis-tetradec-7-enoyl-[acyl-carrier protein] (n-C14:1)  (cytosol)
   Genes: WP_093939875.1

42. Acyl-[acyl-carrier-protein] synthetase  (n-C16:0), EC 6.2.1.20
   Acyl carrier protein + ATP + Hexadecanoate (n-C16:0) => AMP + Palmitoyl-ACP (n-C16:0ACP) + Diphosphate  (cytosol)
   Genes: WP_093939875.1

43. Acyl-[acyl-carrier-protein] synthetase  (n-C16:1)
   Acyl carrier protein + ATP + Hexadecenoate (n-C16:1) => AMP + Cis-hexadec-9-enoyl-[acyl-carrier protein] (n-C16:1) + Diphosphate  (cytosol)
   Genes: WP_093939875.1

44. Acyl-[acyl-carrier-protein] synthetase  (n-C18:1)
   Acyl carrier protein + ATP + Octadecenoate (n-C18:1) => AMP + Cis-octadec-11-enoyl-[acyl-carrier protein] (n-C18:1) + Diphosphate  (cytosol)
   Genes: WP_093939875.1

45. Acyl-[acyl-carrier-protein] synthetase  (n-C18:0), EC 6.2.1.20
   Acyl carrier protein + ATP + Octadecanoate (n-C18:0) => AMP + Octadecanoyl-ACP (n-C18:0ACP) + Diphosphate  (cytosol)
   Genes: WP_093939875.1

46. Acyl-[acyl-carrier-protein] synthetase  (n-C12:0), EC 6.2.1.
   Acyl carrier protein + ATP + Dodecanoate (n-C12:0) => AMP + Dodecanoyl-ACP (n-C12:0ACP) + Diphosphate  (cytosol)
   Genes: WP_093939875.1

47. 3-oxoacyl-[acyl-carrier-protein] synthase (n-C14:0), EC 2.3.1.86
   Dodecanoyl-ACP (n-C12:0ACP) + H+ + Malonyl-[acyl-carrier protein] => 3-Oxotetradecanoyl-[acyl-carrier protein] + Acyl carrier protein + CO2  (cytosol)
   Genes: WP_093940383.1 or WP_093940511.1 or WP_093941176.1 or WP_093942846.1

48. 3-oxoacyl-[acyl-carrier-protein] reductase (n-C14:0), EC 2.3.1.86
   3-Oxotetradecanoyl-[acyl-carrier protein] + H+ + Nicotinamide adenine dinucleotide phosphate - reduced <=> (R)-3-Hydroxytetradecanoyl-[acyl-carrier protein] + Nicotinamide adenine dinucleotide phosphate  (cytosol)
   Genes: WP_093941077.1 or WP_093941154.1 or WP_093941416.1 or WP_093942785.1 or WP_093944183.1

49. 3-hydroxyacyl-[acyl-carrier-protein] dehydratase (n-C14:0), EC 4.2.1.59
   (R)-3-Hydroxytetradecanoyl-[acyl-carrier protein] => H2O + Trans-Tetradec-2-enoyl-[acyl-carrier protein]  (cytosol)
   Genes: WP_093940381.1

50. Enoyl-[acyl-carrier-protein] reductase (NADH) (n-C14:0), EC 2.3.1.-
   H+ + Nicotinamide adenine dinucleotide - reduced + Trans-Tetradec-2-enoyl-[acyl-carrier protein] => Myristoyl-ACP (n-C14:0ACP) + Nicotinamide adenine dinucleotide  (cytosol)

51. Acyl-[acyl-carrier-protein] synthetase  (n-C10:0), EC 6.2.1.20
   Acyl carrier protein + ATP + Decanoate (n-C10:0) => AMP + Decanoyl-ACP (n-C10:0ACP) + Diphosphate  (cytosol)
   Genes: WP_093939875.1

52. 3-oxoacyl-[acyl-carrier-protein] synthase (n-C12:0), EC 2.3.1.86
   Decanoyl-ACP (n-C10:0ACP) + H+ + Malonyl-[acyl-carrier protein] => 3-Oxododecanoyl-[acyl-carrier protein] + Acyl carrier protein + CO2  (cytosol)
   Genes: WP_093940383.1 or WP_093940511.1 or WP_093941176.1 or WP_093942846.1

53. 3-oxoacyl-[acyl-carrier-protein] reductase (n-C12:0), EC 2.3.1.86
   3-Oxododecanoyl-[acyl-carrier protein] + H+ + Nicotinamide adenine dinucleotide phosphate - reduced <=> (R)-3-Hydroxydodecanoyl-[acyl-carrier protein] + Nicotinamide adenine dinucleotide phosphate  (cytosol)
   Genes: WP_093941077.1 or WP_093941154.1 or WP_093941416.1 or WP_093942785.1 or WP_093944183.1

54. 3-hydroxyacyl-[acyl-carrier-protein] dehydratase (n-C12:0), EC 4.2.1.59
   (R)-3-Hydroxydodecanoyl-[acyl-carrier protein] => H2O + Trans-Dodec-2-enoyl-[acyl-carrier protein]  (cytosol)
   Genes: WP_093940381.1

55. Enoyl-[acyl-carrier-protein] reductase (NADPH) (n-C12:0), EC 2.3.1.86
   H+ + Nicotinamide adenine dinucleotide phosphate - reduced + Trans-Dodec-2-enoyl-[acyl-carrier protein] => Dodecanoyl-ACP (n-C12:0ACP) + Nicotinamide adenine dinucleotide phosphate  (cytosol)

56. Acyl-[acyl-carrier-protein] synthetase  (n-C8:0), EC 6.2.1.
   Acyl carrier protein + ATP + Octanoate (n-C8:0) => AMP + Octanoyl-ACP (n-C8:0ACP) + Diphosphate  (cytosol)
   Genes: WP_093939875.1

57. D-alanine-D-alanine ligase (reversible), EC 6.3.2.4
   2 D-Alanine + ATP <=> ADP + D-Alanyl-D-alanine + H+ + Phosphate  (cytosol)
   Genes: WP_093943318.1 or WP_093943994.1

58. UDP-N-acetylmuramoyl-L-alanyl-D-glutamyl-meso-2,6-diaminopimeloyl-D-alanyl-D-alanine synthetase, EC 6.3.2.10
   D-Alanyl-D-alanine + ATP + UDP-N-acetylmuramoyl-L-alanyl-D-gamma-glutamyl-meso-2,6-diaminopimelate => ADP + H+ + Phosphate + UDP-N-acetylmuramoyl-L-alanyl-D-glutamyl-meso-2,6-diaminopimeloyl-D-alanyl-D-alanine  (cytosol)
   Genes: WP_093940944.1

59. Phospho-N-acetylmuramoyl-pentapeptide-transferase (meso-2,6-diaminopimelate), EC 2.7.8.13
   Undecaprenyl phosphate + UDP-N-acetylmuramoyl-L-alanyl-D-glutamyl-meso-2,6-diaminopimeloyl-D-alanyl-D-alanine => Undecaprenyl-diphospho-N-acetylmuramoyl-L-alanyl-D-glutamyl-meso-2,6-diaminopimeloyl-D-alanyl-D-alanine + UMP  (cytosol)
   Genes: WP_093940945.1

60. UDP-N-acetylglucosamine-N-acetylmuramyl-(pentapeptide)pyrophosphoryl-undecaprenol N-acetylglucosamine transferase, EC 2.4.1.227
   UDP-N-acetyl-D-glucosamine + Undecaprenyl-diphospho-N-acetylmuramoyl-L-alanyl-D-glutamyl-meso-2,6-diaminopimeloyl-D-alanyl-D-alanine => H+ + Undecaprenyl-diphospho-N-acetylmuramoyl-(N-acetylglucosamine)-L-ala-D-glu-meso-2,6-diaminopimeloyl-D-ala-D-ala + UDP  (cytosol)
   Genes: WP_093940948.1

61. Fatty-acid-CoA thioesterase (decanoate), EC 3.1.2.2
   Decanoyl-CoA (n-C10:0CoA) + H2O => Coenzyme A + Decanoate (n-C10:0) + H+  (cytosol)
   Genes: WP_093942547.1

62. Fatty-acid-CoA thioesterase (octanoate)
   H2O + Octanoyl-CoA (n-C8:0CoA) => Coenzyme A + H+ + Octanoate (n-C8:0)  (cytosol)
   Genes: WP_093942547.1

63. Fatty-acid-CoA ligase (dodecanoate transport via vectoral Co-A coupling)
   ATP [cytosol] + Coenzyme A [cytosol] + Dodecanoate (n-C12:0) [periplasm] + H+ [periplasm] => AMP [cytosol] + Dodecanoyl-CoA (n-C12:0CoA) [cytosol] + H+ [cytosol] + Diphosphate [cytosol]
   Genes: WP_093940508.1

64. Fatty-acid-CoA thioesterase (dodecanoate), EC 3.1.2.2
   Dodecanoyl-CoA (n-C12:0CoA) + H2O => Coenzyme A + Dodecanoate (n-C12:0) + H+  (cytosol)
   Genes: WP_093942547.1

65. Fatty-acid-CoA ligase (tetradecanoate transport via vectoral Co-A coupling)
   ATP [cytosol] + Coenzyme A [cytosol] + H+ [periplasm] + Tetradecanoate (n-C14:0) [periplasm] => AMP [cytosol] + H+ [cytosol] + Diphosphate [cytosol] + Tetradecanoyl-CoA (n-C14:0CoA) [cytosol]
   Genes: WP_093940508.1

66. Fatty-acid-CoA thioesterase (tetradecanoate), EC 3.1.2.2
   H2O + Tetradecanoyl-CoA (n-C14:0CoA) => Coenzyme A + H+ + Tetradecanoate (n-C14:0)  (cytosol)
   Genes: WP_093941225.1 or WP_093942547.1

67. Fatty-acid-CoA ligase (tetradecenoate transport via vectoral Co-A coupling)
   ATP [cytosol] + Coenzyme A [cytosol] + H+ [periplasm] + Tetradecenoate (n-C14:1) [periplasm] => AMP [cytosol] + H+ [cytosol] + Diphosphate [cytosol] + Tetradecenoyl-CoA (n-C14:1CoA) [cytosol]
   Genes: WP_093940508.1

68. Fatty-acid-CoA thioesterase (tetradecenoate)
   H2O + Tetradecenoyl-CoA (n-C14:1CoA) => Coenzyme A + H+ + Tetradecenoate (n-C14:1)  (cytosol)
   Genes: WP_093942547.1

69. Fatty-acid-CoA ligase (hexadecanoate transport via vectoral Co-A coupling)
   ATP [cytosol] + Coenzyme A [cytosol] + H+ [periplasm] + Hexadecanoate (n-C16:0) [periplasm] => AMP [cytosol] + H+ [cytosol] + Palmitoyl-CoA (n-C16:0CoA) [cytosol] + Diphosphate [cytosol]
   Genes: WP_093940508.1

70. Fatty-acid-CoA thioesterase (hexadecanoate), EC 3.1.2.22
   H2O + Palmitoyl-CoA (n-C16:0CoA) => Coenzyme A + H+ + Hexadecanoate (n-C16:0)  (cytosol)
   Genes: WP_093941225.1 or WP_093942547.1

71. Fatty-acid-CoA ligase (hexadecenoate transport via vectoral Co-A coupling)
   ATP [cytosol] + Coenzyme A [cytosol] + H+ [periplasm] + Hexadecenoate (n-C16:1) [periplasm] => AMP [cytosol] + H+ [cytosol] + Hexadecenoyl-CoA (n-C16:1CoA) [cytosol] + Diphosphate [cytosol]
   Genes: WP_093940508.1

72. Fatty-acid-CoA thioesterase (hexadecenoate)
   H2O + Hexadecenoyl-CoA (n-C16:1CoA) => Coenzyme A + H+ + Hexadecenoate (n-C16:1)  (cytosol)
   Genes: WP_093941225.1 or WP_093942547.1

73. Fatty-acid-CoA ligase (octadecanoate transport via vectoral Co-A coupling)
   ATP [cytosol] + Coenzyme A [cytosol] + H+ [periplasm] + Octadecanoate (n-C18:0) [periplasm] => AMP [cytosol] + H+ [cytosol] + Diphosphate [cytosol] + Stearoyl-CoA (n-C18:0CoA) [cytosol]
   Genes: WP_093940508.1

74. Fatty-acid-CoA thioesterase (octadecanoate), EC 3.1.2.2
   H2O + Stearoyl-CoA (n-C18:0CoA) => Coenzyme A + H+ + Octadecanoate (n-C18:0)  (cytosol)
   Genes: WP_093942547.1

75. Fatty-acid-CoA ligase (octadecenoate transport via vectoral Co-A coupling)
   ATP [cytosol] + Coenzyme A [cytosol] + H+ [periplasm] + Octadecenoate (n-C18:1) [periplasm] => AMP [cytosol] + H+ [cytosol] + Octadecenoyl-CoA (n-C18:1CoA) [cytosol] + Diphosphate [cytosol]
   Genes: WP_093940508.1

76. Fatty-acid-CoA thioesterase (octadecenoate)
   H2O + Octadecenoyl-CoA (n-C18:1CoA) => Coenzyme A + H+ + Octadecenoate (n-C18:1)  (cytosol)
   Genes: WP_093942547.1

77. Fatty-acid-CoA ligase (hexanoate transport via vectoral Co-A coupling)
   ATP [cytosol] + Coenzyme A [cytosol] + H+ [periplasm] + Hexanoate (n-C6:0) [periplasm] => AMP [cytosol] + H+ [cytosol] + Hexanoyl-CoA (n-C6:0CoA) [cytosol] + Diphosphate [cytosol]
   Genes: WP_093940508.1

78. Fatty-acid-CoA thioesterase (hexanoate)
   H2O + Hexanoyl-CoA (n-C6:0CoA) => Coenzyme A + H+ + Hexanoate (n-C6:0)  (cytosol)
   Genes: WP_093942547.1

79. Glucosamine-1-phosphate N-acetyltransferase, EC 2.3.1.157
   Acetyl-CoA + D-Glucosamine 1-phosphate => N-Acetyl-D-glucosamine 1-phosphate + Coenzyme A + H+  (cytosol)
   Genes: WP_093940073.1

80. UDP-N-acetylglucosamine diphosphorylase, EC 2.7.7.23
   N-Acetyl-D-glucosamine 1-phosphate + H+ + UTP => Diphosphate + UDP-N-acetyl-D-glucosamine  (cytosol)
   Genes: WP_093940073.1

81. UDP-N-acetylglucosamine 1-carboxyvinyltransferase, EC 2.5.1.7
   Phosphoenolpyruvate + UDP-N-acetyl-D-glucosamine => Phosphate + UDP-N-acetyl-3-O-(1-carboxyvinyl)-D-glucosamine  (cytosol)
   Genes: WP_093940596.1

82. UDP-N-acetylenolpyruvoylglucosamine reductase, EC 1.3.1.98
   H+ + Nicotinamide adenine dinucleotide phosphate - reduced + UDP-N-acetyl-3-O-(1-carboxyvinyl)-D-glucosamine => Nicotinamide adenine dinucleotide phosphate + UDP-N-acetylmuramate  (cytosol)
   Genes: WP_093944075.1

83. UDP-N-acetylmuramoyl-L-alanine synthetase, EC 6.3.2.8
   L-Alanine + ATP + UDP-N-acetylmuramate => ADP + H+ + Phosphate + UDP-N-acetylmuramoyl-L-alanine  (cytosol)
   Genes: WP_093944303.1

84. UDP-N-acetylmuramoyl-L-alanyl-D-glutamate synthetase, EC 6.3.2.9
   ATP + D-Glutamate + UDP-N-acetylmuramoyl-L-alanine => ADP + H+ + Phosphate + UDP-N-acetylmuramoyl-L-alanyl-D-glutamate  (cytosol)
   Genes: WP_093940946.1

85. UDP-N-acetylmuramoyl-L-alanyl-D-glutamyl-meso-2,6-diaminopimelate synthetase, EC 6.3.2.13
   Meso-2,6-Diaminoheptanedioate + ATP + UDP-N-acetylmuramoyl-L-alanyl-D-glutamate => ADP + H+ + Phosphate + UDP-N-acetylmuramoyl-L-alanyl-D-gamma-glutamyl-meso-2,6-diaminopimelate  (cytosol)
   Genes: WP_093940943.1

86. Alpha-D-glucose cytidylyltransferase, EC 2.7.7.33
   CTP + D-Glucose 1-phosphate + H+ <=> Diphosphate + CDP-glucose  (cytosol)
   Genes: WP_093943782.1

87. CDP glucose 4 6 dehydratase, EC 4.2.1.45
   CDP-glucose => H2O + CDP-4-dehydro-6-deoxy-D-glucose  (cytosol)

88. CDP 4 dehydro 6 deoxyglucose reductase
   H+ + Nicotinamide adenine dinucleotide - reduced + CDP-4-dehydro-6-deoxy-D-glucose => H2O + Nicotinamide adenine dinucleotide + CDP-4-dehydro-3-6-dideoxy-D-glucose  (cytosol)

89. CDP abequose synthase
   H+ + Nicotinamide adenine dinucleotide - reduced + CDP-4-dehydro-3-6-dideoxy-D-glucose => Nicotinamide adenine dinucleotide + CDP-abequose  (cytosol)

90. Abequosyl transferase
   CDP-abequose + Undecaprenyl diphosphate galactose-rhamnose-mannose => CDP + H+ + Undecaprenyl diphosphate galactose-rhamnose-mannose-abequose  (cytosol)

91. O-antigen Acetyl-Transferase
   Acetyl-CoA + Undecaprenyl diphosphate galactose-rhamnose-mannose-abequose => Coenzyme A + Undecaprenyl diphosphate galactose-rhamnose-mannose-abequose-acetyl  (cytosol)

92. Glucose-1-phosphate thymidylyltransferase, EC 2.7.7.24
   DTTP + D-Glucose 1-phosphate + H+ => DTDPglucose + Diphosphate  (cytosol)
   Genes: WP_093939942.1 or WP_093941948.1 or WP_093943782.1

93. DTDPglucose 4,6-dehydratase, EC 4.2.1.46
   DTDPglucose => DTDP-4-dehydro-6-deoxy-D-glucose + H2O  (cytosol)
   Genes: WP_093939636.1 or WP_093943456.1

94. DTDP-4-dehydrorhamnose 3,5-epimerase, EC 5.1.3.13
   DTDP-4-dehydro-6-deoxy-D-glucose => DTDP-4-dehydro-6-deoxy-L-mannose  (cytosol)
   Genes: WP_093943779.1 or WP_093944770.1

95. DTDP-4-dehydrorhamnose reductase, EC 1.1.1.133
   DTDP-4-dehydro-6-deoxy-L-mannose + H+ + Nicotinamide adenine dinucleotide phosphate - reduced => DTDP-L-rhamnose + Nicotinamide adenine dinucleotide phosphate  (cytosol)
   Genes: WP_093943455.1

96. Rhamnosyl transferase
   DTDP-L-rhamnose + Undecaprenyl diphosphate galactose => DTDP + H+ + Undecaprenyl diphosphate galactose-rhamnose  (cytosol)

97. Mannosyl transferase
   GDP-D-mannose + Undecaprenyl diphosphate galactose-rhamnose => GDP + H+ + Undecaprenyl diphosphate galactose-rhamnose-mannose  (cytosol)

98. UTP-glucose-1-phosphate uridylyltransferase (irreversible), EC 2.7.7.9
   D-Glucose 1-phosphate + H+ + UTP => Diphosphate + UDPglucose  (cytosol)
   Genes: WP_093940009.1

99. UDPglucose 6-dehydrogenase, EC 1.1.1.22
   H2O + 2 Nicotinamide adenine dinucleotide + UDPglucose => 3 H+ + 2 Nicotinamide adenine dinucleotide - reduced + UDP-D-glucuronate  (cytosol)
   Genes: WP_093941079.1

100. Glutamine-fructose-6-phosphate transaminase, EC 2.6.1.16
   D-Fructose 6-phosphate + L-Glutamine => D-Glucosamine 6-phosphate + L-Glutamate  (cytosol)
   Genes: WP_093939833.1 or WP_093942393.1 or WP_093943648.1

101. Phosphoglucosamine mutase, EC 5.4.2.10
   D-Glucosamine 1-phosphate <=> D-Glucosamine 6-phosphate  (cytosol)

102. Glutamate racemase, EC 5.1.1.3
   D-Glutamate <=> L-Glutamate  (cytosol)
   Genes: WP_093940464.1

103. Mannose-1-phosphate guanylyltransferase (GDP), EC 2.7.7.22
   GDP + H+ + D-Mannose 1-phosphate => GDP-D-mannose + Phosphate  (cytosol)
   Genes: WP_093943471.1

104. GDP-mannose mannosyl hydrolase
   GDP-D-mannose + H2O => GDP + H+ + D-Mannose  (cytosol)

105. Myo-inositol 1-phosphatase, EC 3.1.3.25
   H2O + 1D-myo-Inositol 1-phosphate => Myo-Inositol + Phosphate  (cytosol)
   Genes: WP_093939915.1 or WP_093944266.1 or WP_093944810.1

106. Murein polymerizing transglycosylase
   2 Undecaprenyl-diphospho-N-acetylmuramoyl-(N-acetylglucosamine)-L-ala-D-glu-meso-2,6-diaminopimeloyl-D-ala-D-ala => 2 H+ + Two linked disacharide pentapeptide murein units (uncrosslinked, middle of chain) + 2 Undecaprenyl diphosphate  (extracellular space)
   Genes: WP_093943945.1

107. Murein crosslinking transpeptidase 1A:(A2pm->D-ala) (periplasm)
   Two linked disacharide pentapeptide murein units (uncrosslinked, middle of chain) => D-Alanine + Two disacharide linked murein units, pentapeptide crosslinked tetrapeptide (A2pm->D-ala) (middle of chain)  (extracellular space)
   Genes: WP_093943945.1

108. Murein crosslinking transpeptidase 1B:(A2pm->A2pm) (periplasm)
   Two linked disacharide pentapeptide murein units (uncrosslinked, middle of chain) => D-Alanyl-D-alanine + Two disacharide linked murein units, pentapeptide corsslinked tripeptide (A2pm->A2pm) (middle of chain)  (extracellular space)
   Genes: WP_093943945.1

109. Murein polymerizing transglycosylase 2 (three linked units)
   Two linked disacharide pentapeptide murein units (uncrosslinked, middle of chain) + Undecaprenyl-diphospho-N-acetylmuramoyl-(N-acetylglucosamine)-L-ala-D-glu-meso-2,6-diaminopimeloyl-D-ala-D-ala => H+ + Three linked disacharide pentapeptide murein units (uncrosslinked, middle of chain) + Undecaprenyl diphosphate  (extracellular space)
   Genes: WP_093943945.1

110. Murein crosslinking transpeptidase 1A:(A2pm->D-ala) (periplasm)
   Three linked disacharide pentapeptide murein units (uncrosslinked, middle of chain) => 2 D-Alanine + Three disacharide linked murein units (pentapeptide crosslinked tetrapeptide (A2pm->D-ala) tetrapeptide corsslinked tetrapeptide (A2pm->D-ala)) (middle of chain)  (extracellular space)
   Genes: WP_093943945.1

111. Undecaprenyl-diphosphatase
   H2O + Undecaprenyl diphosphate => H+ + Phosphate + Undecaprenyl phosphate  (cytosol)
   Genes: WP_093941854.1

112. Undecaprenol-phosphate galactosephosphotransferase
   2 H+ + Undecaprenyl phosphate + UDPgalactose => UMP + Undecaprenyl diphosphate galactose  (cytosol)

Genes: WP_093940381.1, WP_093941077.1, WP_093941154.1, WP_093941416.1, WP_093942785.1, WP_093944183.1, WP_093940383.1, WP_093940511.1, WP_093941176.1, WP_093942846.1, WP_093939875.1, WP_093943318.1, WP_093943994.1, WP_093942547.1, WP_093941225.1, WP_093940508.1, WP_093940073.1, WP_093943782.1, WP_093939942.1, WP_093941948.1, WP_093940009.1, WP_093939833.1, WP_093942393.1, WP_093943648.1, WP_093940464.1, WP_093943471.1, WP_093943945.1, WP_093939915.1, WP_093944266.1, WP_093944810.1, WP_093940945.1, WP_093943779.1, WP_093944770.1, WP_093943455.1, WP_093939636.1, WP_093943456.1, WP_093940943.1, WP_093940596.1, WP_093940948.1, WP_093940946.1, WP_093944303.1, WP_093944075.1, WP_093941854.1, WP_093941079.1, WP_093940944.1

Subsystem: Cell Envelope Biosynthesis